Metabolic network seed_Seed272634_1 of Mycoplasma pneumoniae (strain ATCC 29342 / M129 / Subtype 1) (Mycoplasmoides pneumoniae): one group of reactions.

- 2'-Deoxyadenosine 5'-diphosphate:oxidized-thioredoxin 2'-oxidoreductase (rxn05231): ADP + Thioredoxin => trdox + dADP + H2O [cytoplasm]. Genes: peg.322 and peg.323 and peg.324
- 2'-Deoxyguanosine 5'-diphosphate:oxidized-thioredoxin 2'-oxidoreductase (rxn05233): GDP + Thioredoxin => dGDP + trdox + H2O [cytoplasm]. Genes: peg.322 and peg.323 and peg.324
- 2'-Deoxycytidine diphosphate:oxidized-thioredoxin 2'-oxidoreductase (rxn06076): CDP + Thioredoxin => dCDP + trdox + H2O [cytoplasm]. Genes: peg.322 and peg.323 and peg.324
- 2'-Deoxyuridine 5'-diphosphate:oxidized-thioredoxin 2'-oxidoreductase (rxn06075): UDP + Thioredoxin => dUDP + trdox + H2O [cytoplasm]. Genes: peg.322 and peg.323 and peg.324
- 2'-Deoxyuridine 5'-triphosphate:oxydized-thioredoxin 2'-oxidoreductase (rxn05235): CTP + Thioredoxin => dCTP + trdox + H2O [cytoplasm]

Group: Oxidoreductases: acting on CH or CH2 groups (EC 1.17)
